Pathway: Nicotinate and nicotinamide metabolism - Alkalibacter rhizosphaerae
KEGG pathway alka00760
Organism: Alkalibacter rhizosphaerae (Prokaryotes > Bacteria > Clostridia > Alkalibacter)
Derived from the reference map by orthology, which does not show that the pathway is active here.
Class: Metabolism > Metabolism of cofactors and vitamins

## Reactions
- Nicotinate D-ribonucleotide <=> Deamino-NAD+. ATP + Nicotinate D-ribonucleotide <=> Diphosphate + Deamino-NAD+ (R03005, EC 2.7.7.18). Catalysed by nicotinate-nucleotide adenylyltransferase: nadD (J0B03_10445).
- Deamino-NAD+ => NAD+. ATP + Deamino-NAD+ + L-Glutamine + H2O <=> AMP + Diphosphate + NAD+ + L-Glutamate (R00257, EC 6.3.5.1). Catalysed by NAD+ synthase (glutamine-hydrolysing): J0B03_10890.
- Nicotinate D-ribonucleotide <=> Nicotinate. Nicotinate D-ribonucleotide + Diphosphate + ADP + Orthophosphate <=> Nicotinate + 5-Phospho-alpha-D-ribose 1-diphosphate + ATP + H2O + H+ (R01724, EC 6.3.4.21). Catalysed by nicotinate phosphoribosyltransferase: J0B03_08180.
- Nicotinate D-ribonucleoside <=> Nicotinate. Nicotinate D-ribonucleoside + Orthophosphate <=> Nicotinate + alpha-D-Ribose 1-phosphate + H+ (R02295, EC 2.4.2.1). Catalysed by purine-nucleoside phosphorylase: deoD (J0B03_07790).
- Deamino-NAD+ => Nicotinate D-ribonucleotide. Deamino-NAD+ + H2O <=> AMP + Nicotinate D-ribonucleotide (R03004, EC 3.6.1.22). Catalysed by NAD+ diphosphatase: nudC (J0B03_00160).
- NAD+ => Nicotinamide D-ribonucleotide. NAD+ + H2O <=> AMP + Nicotinamide D-ribonucleotide (R00103, EC 3.6.1.22). Catalysed by NAD+ diphosphatase: nudC.
- Nicotinamide D-ribonucleotide <=> NAD+. ATP + Nicotinamide D-ribonucleotide <=> Diphosphate + NAD+ (R00137, EC 2.7.7.18). Catalysed by nicotinate-nucleotide adenylyltransferase: nadD.
- NAD+ => NADP+. ATP + NAD+ <=> ADP + NADP+ (R00104, EC 2.7.1.23). Catalysed by NAD+ kinase: J0B03_02305.
- NAD+ => Nicotinamide. NAD+ + Histone N6-acetyl-L-lysine + H2O <=> Nicotinamide + Histone-L-lysine + O-Acetyl-ADP-ribose + H+ (R10633, EC 2.3.1.286). Catalysed by NAD-dependent protein deacetylase/lipoamidase: J0B03_08070.
- NAD+ => Nicotinamide. NAD+ + Protein N6-acetyl-L-lysine + H2O <=> Nicotinamide + Protein lysine + O-Acetyl-ADP-ribose + H+ (R10634, EC 2.3.1.286). Catalysed by NAD-dependent protein deacetylase/lipoamidase: J0B03_08070.
- Nicotinamide-beta-riboside <=> Nicotinamide. Nicotinamide-beta-riboside + Orthophosphate <=> Nicotinamide + alpha-D-Ribose 1-phosphate (R02294, EC 2.4.2.1). Catalysed by purine-nucleoside phosphorylase: deoD.
